Glycogen biosynthesis in Hoyosella altamirensis

Class: Glycan biosynthesis. Proteins placed by automatic annotation (unreviewed entries).

Member: glucose-1-phosphate adenylyltransferase (EC 2.7.7.27). Genes: glgC (FHU29_000539, A0A839RHL7), glgC (FHU29_003328, A0A839RRA6)
  alpha-D-glucose 1-phosphate + ATP + H(+) = ADP-alpha-D-glucose + diphosphate [RHEA:12120]
Member: maltokinase (EC 2.7.1.175). Genes: FHU29_000165 (A0A839RI43)
  D-maltose + ATP = alpha-maltose 1-phosphate + ADP + H(+) [RHEA:31915]
Other members. Genes: glgB (FHU29_000622, A0A839RIY2), glgB (FHU29_003323, A0A839RRY0)
